Pathway: Atrazine degradation - Kutzneria sp. CA-103260
KEGG pathway kut00791
Organism: Kutzneria sp. CA-103260 (Prokaryotes > Bacteria > Actinomycetota > Kutzneria)
Derived from the reference map by orthology, which does not show that the pathway is active here.
Class: Metabolism > Xenobiotics biodegradation and metabolism

Reactions:
Urea => CO2. Urea + H2O <=> CO2 + 2 Ammonia (R00131, EC 3.5.1.5). Catalysed by urease subunit alpha: ureC (JJ691_71960); urease subunit beta: ureB (JJ691_71970); urease subunit gamma: ureA (JJ691_71980).
Urea => Urea-1-carboxylate. ATP + Urea + HCO3- <=> ADP + Orthophosphate + Urea-1-carboxylate (R00774, EC 6.3.4.6). Catalysed by urea/guanidine carboxylase: JJ691_16120.
Urea-1-carboxylate => CO2. Urea-1-carboxylate + H2O <=> 2 CO2 + 2 Ammonia (R00005, EC 3.5.1.54). Catalysed by allophanate hydrolase: atzF (JJ691_16110).
Urea => HCO3-. Urea + 2 H2O <=> HCO3- + 2 Ammonia (R13420, EC 3.5.1.5). Catalysed by urease subunit alpha: ureC; urease subunit beta: ureB; urease subunit gamma: ureA.
ATP + Guanidine + HCO3- <=> ADP + Orthophosphate + Carboxyguanidine (R13626, EC 6.3.4.26). Catalysed by urea/guanidine carboxylase: JJ691_16120.
Carboxyguanidine + H2O <=> Urea-1-carboxylate + Ammonia (R13628, EC 3.5.1.140). Catalysed by carboxyguanidine deiminase: JJ691_16140; carboxyguanidine deiminase: JJ691_16130.
